L-kynurenine degradation in Amycolatopsis thailandensis

Class: Amino-acid degradation. Proteins placed by automatic annotation (unreviewed entries).

Sub-pathway: L-alanine and anthranilate from L-kynurenine
Step 1 of 1: kynureninase (EC 3.7.1.3). Genes: kynU (CFP71_40820, A0A229RBW6)
  L-kynurenine + H2O = anthranilate + L-alanine + H(+) [RHEA:16813]
  3-hydroxy-L-kynurenine + H2O = 3-hydroxyanthranilate + L-alanine + H(+) [RHEA:25143]
